D-glycero-D-manno-heptose 7-phosphate biosynthesis in Burkholderia pseudomallei 1026b

Class: Carbohydrate biosynthesis. Proteins placed by automatic annotation (unreviewed entries).

Sub-pathway: D-glycero-alpha-D-manno-heptose 7-phosphate and D-glycero-beta-D-manno-heptose 7-phosphate from sedoheptulose 7-phosphate
Step 1 of 1: D-sedoheptulose-7-phosphate isomerase (EC 5.3.1.28). Genes: gmhA (BP1026B_I0515, A0A0H3HGX1)
  2 D-sedoheptulose 7-phosphate = D-glycero-alpha-D-manno-heptose 7-phosphate + D-glycero-beta-D-manno-heptose 7-phosphate [RHEA:27489]
